EMBL GEMs Limnohabitans planktonicus II D5: genome-scale metabolic model of Limnohabitans planktonicus II D5
Built automatically with CarveMe from the RefSeq genome (Machado et al. 2018, PMID 30192979).

The model has 1735 reactions, 1249 metabolites and 860 genes. Metabolites by compartment: cytosol 889, periplasm 204, extracellular space 156.
The model file names no subsystems; reactions are grouped by the subsystem or pathway that their identifiers have in BiGG, VMH, KEGG or MetaCyc, so a group may be only a fragment of its pathway.

Subsystems (reactions, genes):
- Glycerophospholipid metabolism: 158, 20
- Exchange and demand reactions: 156, 0
- Transport, Inner Membrane: 141, 87
- Cofactor and Prosthetic Group Biosynthesis: 122, 110
- Cell Envelope Biosynthesis: 114, 47
- Alternate Carbon Metabolism: 99, 84
- Nucleotide Salvage Pathway: 75, 45
- Transport, Outer Membrane Porin: 71, 5
- Transport: 64, 48
- Membrane Lipid Metabolism: 54, 37
- Inorganic Ion Transport and Metabolism: 34, 27
- Murein Recycling: 30, 22
- Arginine and proline metabolism: 30, 29
- Purine and Pyrimidine Biosynthesis: 26, 27
- Lipopolysaccharide Biosynthesis / Recycling: 25, 17
- PHAs Metabolism: 24, 2
- Transport, Outer Membrane: 21, 13
- Transport, extracellular: 21, 7
- Tyrosine, Tryptophan, and Phenylalanine Metabolism: 21, 25
- Glycolysis / Gluconeogenesis: 19, 23
- Valine, leucine, and isoleucine metabolism: 18, 20
- Methionine Metabolism: 18, 16
- Oxidative Phosphorylation: 17, 32
- Histidine metabolism: 16, 18
- Cysteine Metabolism: 15, 22
- Aromatic Compounds Degradation, B Ketoadipate pathway: 14, 8
- Reactions with no subsystem: 14, 12
- Threonine and Lysine Metabolism: 13, 15
- Pentose phosphate pathway: 13, 11
- Pyruvate metabolism: 12, 10
- Murein Biosynthesis: 12, 9
- Lysine metabolism: 11, 4
- Citric Acid Cycle: 11, 18
- Folate Metabolism: 11, 14
- Alanine and Aspartate Metabolism: 10, 12
- Carbohydrates and related molecules: 10, 6
- Glycine and Serine Metabolism: 9, 12
- 4 hydroxyphenylacetate catabolism: 8, 11
- Aromatic Compound degradation: 7, 5
- Phosphate and sulfur: 7, 1
- Anaplerotic Reactions: 7, 9
- Tyrosine metabolism: 6, 8
- Vitamins and Cofactor Biosynthesis: 6, 5
- Nitrogen metabolism: 6, 4
- Glutamate metabolism: 6, 7
- Lipids: 5, 4
- Sulfur metabolism: 5, 5
- Methylglyoxal Metabolism: 5, 5
- Valine, leucine and isoleucine degradation: 5, 3
- Nucleotides: 4, 4
- Butanoate metabolism: 4, 3
- Energy Metabolism: 4, 3
- Putative Transporters: 4, 0
- NAD Metabolism: 4, 5
- 1 2 Propanediol Catabolism: 3, 1
- Glycolysis: 3, 3
- Fatty Acid Degradation: 3, 6
- Redox Metabolism: 3, 2
- Purine metabolism: 3, 0
- Pyrimidine metabolism: 3, 2
- Amino acids and related molecules: 3, 1
- Folate biosynthesis: 3, 1
- Fatty acid activation: 3, 5
- Fructose and mannose metabolism: 3, 3
- Membrane bioenergetics: 3, 1
- Central Metabolism: 3, 3
- Glyoxylate Metabolism: 3, 3
- Glycine, serine, alanine, and threonine metabolism: 3, 4
- Propanoate metabolism: 2, 2
- Nucleotides and nucleic acids: 2, 1
- TCA cycle: 2, 2
- Glycerolipid metabolism: 2, 3
- Alternate Carbon and Nitrogen source, Amines and Polyamines Metabolism: 2, 1
- Starch and sucrose metabolism: 2, 0
- Other Amino Acid Metabolism: 2, 5
- cyanophycin metabolism: 2, 1
- Riboflavin metabolism: 2, 2
- Galactose metabolism: 2, 0
- Glyoxylate and dicarboxylate metabolism: 2, 6
- Glutathione metabolism: 2, 4
- Terpenoid backbone biosynthesis: 2, 3
- Biomass and maintenance functions: 2, 3
- Gluconeogenesis: 2, 2
- Respiration: 2, 2
- Pentose and glucuronate interconversions: 2, 1
- Ubiquinone and other terpenoid-quinone biosynthesis: 1, 0
- Benzoate degradation: 1, 3
- Urea cycle and metabolism of amino groups: 1, 1
- Carbohydrate Metabolism: 1, 0
- Coenzymes and prosthetic groups: 1, 0
- IMP Biosynthesis: 1, 2
- Cellulose Metabolism: 1, 1
- Transport, ABC system: 1, 0
- Fatty Acid Metabolism: 1, 0
- Phenylacetyl-CoA pathway: 1, 5
- Methane metabolism: 1, 3
- Wood Ljungadhl Pathway: 1, 1
- Membrane Metabolism: 1, 0
- Calvin cycle/Pentose phosphate pathway: 1, 1
- Laminarine Metabolism: 1, 1
- Nucleotide Metabolism: 1, 1
- Polyprenyl Metabolism: 1, 1
- Inositol phosphate metabolism: 1, 1
- Inositol Metabolism: 1, 1
- Other: 1, 0
- Amino Acid Metabolism: 1, 2
- Aromatic Acid Breakdown: 1, 1
- Phenylalanine metabolism: 1, 0
- Vitamin B6 metabolism: 1, 2
- Pyridoxine Metabolism: 1, 1
- PEP-dependent transporter: 1, 0
- Secondary transporters: 1, 0
- Alanine, aspartate and glutamate metabolism: 1, 1
- Oxidoreduction of electron transfer metabolites: 1, 1
- SUCC transport: 1, 1
- Cofactor and Prosthetic Group Metabolism: 1, 3
- ATP-driven transport: 1, 5
- Thiamine metabolism: 1, 0
- Tryptophan metabolism: 1, 3
- Aminosugar metabolism: 1, 1
- UREA CYCLE: 1, 3
- Aromatic Compounds Degradation, Toluene Pathway: 1, 0

Biomass reaction Biomass reaction: 0.000215957 10-Formyltetrahydrofolate + 0.497466 L-Alanine + 0.000215957 S-Adenosyl-L-methionine + 0.286451 L-Arginine + 0.233442 L-Asparagine + 0.233442 L-Aspartate + 52.4155 ATP + 0.00504062 Calcium + 0.00504062 Chloride + 0.000557809 Coenzyme A + 9.68419e-05 Co2+ + 0.129292 CTP + 0.000686609 Cu2+ + 0.0886878 L-Cysteine + 0.0253397 DATP + 0.0261638 DCTP + 0.0261638 DGTP + 0.0253397 DTTP + 0.000215957 Flavin adenine dinucleotide oxidized + 0.00650293 Fe2+ + 0.00756142 Fe3+ + 0.254849 L-Glutamine + 0.254849 L-Glutamate + 0.59329 Glycine + 0.208303 GTP + 47.0666 H2O + 0.0917461 L-Histidine + 0.281354 L-Isoleucine + 0.189029 Potassium + 0.436303 L-Leucine + 0.332324 L-Lysine + 0.148832 L-Methionine + 0.00840103 Magnesium + 0.000215957 5,10-Methylenetetrahydrofolate + 0.000669178 Mn2+ + 9.68419e-05 Menaquinol 8 + 0.00177318 Nicotinamide adenine dinucleotide + 0.000432883 Nicotinamide adenine dinucleotide phosphate + 0.179414 L-Phenylalanine + 0.214074 L-Proline + 0.000215957 Pyridoxal 5'-phosphate + 0.000215957 Riboflavin + 0.208977 L-Serine + 0.004201 Sulfate + 0.000215957 5,6,7,8-Tetrahydrofolate + 0.000215957 Thiamine diphosphate + 0.245675 L-Threonine + 0.0550478 L-Tryptophan + 0.133541 L-Tyrosine + 0.0968419 Undecaprenyl-diphospho-N-acetylmuramoyl-(N-acetylglucosamine)-L-ala-D-glu-meso-2,6-diaminopimeloyl-D-ala-D-ala + 0.139553 UTP + 0.409798 L-Valine + 0.000330231 Zinc => 52.2462 ADP + 52.2462 H+ + 52.242 Phosphate + 0.749462 Diphosphate